Ubiquinone biosynthesis in Grimontia indica

Class: Cofactor biosynthesis. Proteins placed by automatic annotation (unreviewed entries).

Member: chorismate lyase (EC 4.1.3.40). Genes: ubiC (D515_01688, R1IM45)
  chorismate = 4-hydroxybenzoate + pyruvate [RHEA:16505]
Member: 4-hydroxybenzoate polyprenyltransferase (EC 2.5.1.39). Genes: ubiA (D515_01687, R1J2E6)
  all-trans-octaprenyl diphosphate + 4-hydroxybenzoate = 4-hydroxy-3-(all-trans-octaprenyl)benzoate + diphosphate [RHEA:27782]
Member: 2-methoxy-6-polyprenyl-1,4-benzoquinol methylase (EC 2.1.1.201); demethylmenaquinone methyltransferase (EC 2.1.1.163). Genes: ubiE (D515_03597, R1IJL2)
  a 2-methoxy-6-(all-trans-polyprenyl)benzene-1,4-diol + S-adenosyl-L-methionine = a 5-methoxy-2-methyl-3-(all-trans-polyprenyl)benzene-1,4-diol + S-adenosyl-L-homocysteine + H(+) [RHEA:28286]
  a 2-demethylmenaquinol + S-adenosyl-L-methionine = a menaquinol + S-adenosyl-L-homocysteine + H(+) [RHEA:42640]
Member: 3-demethylubiquinol 3-O-methyltransferase (EC 2.1.1.64); 2-polyprenyl-6-hydroxyphenol methylase (EC 2.1.1.222). Genes: ubiG (D515_01927, R1GSS2)
  a 3-demethylubiquinol + S-adenosyl-L-methionine = a ubiquinol + S-adenosyl-L-homocysteine + H(+) [RHEA:44380]
  a 3-(all-trans-polyprenyl)benzene-1,2-diol + S-adenosyl-L-methionine = a 2-methoxy-6-(all-trans-polyprenyl)phenol + S-adenosyl-L-homocysteine + H(+) [RHEA:31411]
Other members. Genes: ubiU (D515_02762, R1GQB0), ubiV (D515_02763, R1GQP6), ubiK (D515_01747, R1H0E6), ubiJ (D515_03596, R1IA95), ubiT (D515_02760, R1ICF6), D515_04400 (R1IIJ3), D515_00545 (R1IIM7), D515_01724 (R1IM89), ubiB (D515_03595, R1IQP0), D515_00544 (R1IZ15)
